Organism: Sneathiella litorea. Proteins placed by automatic annotation (unreviewed entries).

Sub-pathway: spermidine from putrescine
Step 1 of 1: spermidine synthase (EC 2.5.1.16). Genes: speE (GQE98_00515, A0A6L8W263), speE (GQE98_06185, A0A6L8W6S5)
  S-adenosyl 3-(methylsulfanyl)propylamine + putrescine = S-methyl-5'-thioadenosine + spermidine + H(+) [RHEA:12721]

Pathway: spermidine biosynthesis (amine and polyamine biosynthesis) in Sneathiella litorea.
